Non-homologous end-joining - Pyrenophora teres
KEGG pathway pte03450
Organism: Pyrenophora teres (Eukaryotes > Fungi > Ascomycetes > Dothideomycetes)
Projected from a reference pathway through KEGG orthologs, so not all of it need apply to this organism.
Class: Genetic Information Processing > Replication and repair

Nonhomologous end joining (NHEJ) eliminates DNA double-strand breaks (DSBs) by direct ligation. NHEJ involves binding of the KU heterodimer to double-stranded DNA ends, recruitment of DNA-PKcs (MRX complex in yeast), processing of ends, and recruitment of the DNA ligase IV (LIG4)-XRCC4 complex, which brings about ligation. A recent study shows that bacteria accomplish NHEJ using just two proteins (Ku and DNA ligase), whereas eukaryotes require many factors. NHEJ repairs DSBs at all stages of the cell cycle, bringing about the ligation of two DNA DSBs without the need for sequence homology, and so is error-prone.

## Genes
PTT_07066: hypothetical protein [K04799; EC 3.1.-.-]
PTT_15455: hypothetical protein [K10777; EC 6.5.1.1]
PTT_17650: hypothetical protein [K10777; EC 6.5.1.1]
PTT_11403: double-strand break repair protein MRE11 [K10865]
PTT_09208: DNA repair protein RAD50 [K10866; EC 3.6.-.-]
PTT_12162: ATP-dependent DNA helicase 2 subunit 1 [K10884]
PTT_08449: ATP-dependent DNA helicase 2 subunit 2 [K10885]
PTT_13924: hypothetical protein [K10981; EC 2.7.7.7]
PTT_17985: hypothetical protein [K10981; EC 2.7.7.7]
